DTTP biosynthesis in Lactobacillus pasteurii DSM 23907 = CRBIP 24.76

Class: Pyrimidine metabolism. Proteins placed by automatic annotation (unreviewed entries).

Member: thymidylate synthase (EC 2.1.1.45). Genes: thyA (BN53_06115, I7LBJ9)
  dUMP + (6R)-5,10-methylene-5,6,7,8-tetrahydrofolate = 7,8-dihydrofolate + dTMP [RHEA:12104]
